Biofilm formation - Pseudomonas aeruginosa - Pseudomonas fuscovaginae
KEGG pathway pfuv02025
Organism: Pseudomonas fuscovaginae (Prokaryotes > Bacteria > other Gammaproteobacteria > Pseudomonas)
Genes are placed on KEGG's reference pathway by orthology. The organism may not use every step.
Only part of this genome's gene assignments is listed here.
Class: Cellular Processes > Cellular community - prokaryotes

Surface colonization and subsequent biofilm formation and development provide numerous advantages to microorganisms. The main key actors relevant in the regulation of biofilm formation by Pseudomonas aeruginosa include cAMP/Vfr signaling, quorum sensing (QS) systems, Gac/Rsm pathway, and c-di-GMP signaling. cAMP/Vfr signaling regulates the transcription of hundreds of genes encoding diverse virulence factors, including the type 2 secretion system and type 3 secretion system and their associated toxins, type IV pili, and flagella. It is demonstrated that the accumulation of cAMP inhibits the attachment phase of biofilm formation. The QS systems are arranged hierarchically with the las system positively regulating both the rhl and PQS systems. These three QS systems are involved in the regulation of virulence factor production, biofilm maturation, and motility phenotypes. GacS/GacA two-component system is promoting the expression of two small regulatory RNAs, RsmY and RsmZ, which sequester the translational repressor RsmA. Titration of RsmA induces the production of sessile and biofilm determinants, whereas free RsmA leads to a planktonic and more virulent lifestyle. c-di-GMP is a ubiquitous bacterial second messenger. Synthesis and degradation of c-di-GMP is facilitated by diguanylate cyclases (DGC) and phosphodiesterases (PDE). High intracellular levels of c-di-GMP evoke the processes leading to the production of biofilm matrix, while a decrease in its level causes an increase in cell motility and transition into the planktonic forms of growth.

## Interactions and regulation (reference wiring, genes placed by orthology)
  NLK61_04765 [sagS] activates NLK61_21940 [hptB] by phosphorylation.
  NLK61_20310 [barA] activates uvrY by phosphorylation.
  flgM inhibits fliA.
  csrA represses expression of tagF group (tagF, tssM, tssK, tagH, tssA, tssB, tssC, tssG, tssH) and NLK61_22755 [pslH].

## Genes
  trpE (NLK61_16545): anthranilate synthase component I [K01657; EC 4.1.3.27]
  flgM (NLK61_20160): negative regulator of flagellin synthesis FlgM [K02398]
  fliA (NLK61_22005): RNA polymerase sigma factor FliA [K02405]
  pilG (NLK61_15535): twitching motility two-component system response regulator PilG [K02657]
  pilH (NLK61_15540): twitching motility two-component system response regulator PilH [K02658]
  csrA (NLK61_03185): carbon storage regulator [K03563]
  csrA (NLK61_20055): carbon storage regulator [K03563]
  csrA (NLK61_22360): carbon storage regulator [K03563]
  NLK61_20310: response regulator [K07678; EC 2.7.13.3]
  uvrY (NLK61_24310): two-component system, NarL family, invasion response regulator UvrY [K07689]
  NLK61_07545: PleD family two-component system response regulator [K11444; EC 2.7.7.65]
  tagF (NLK61_13975): type VI secretion system protein ImpM [K11890]
  tssM (NLK61_13970): type VI secretion system protein ImpL [K11891]
  tssK (NLK61_13960): type VI secretion system protein ImpJ [K11893]
  tssG (NLK61_13915): type VI secretion system protein ImpH [K11895]
  tssC (NLK61_13935): type VI secretion system protein ImpC [K11900]
  tssB (NLK61_13940): type VI secretion system protein ImpB [K11901]
  tssA (NLK61_13945): type VI secretion system protein ImpA [K11902]
  tssH (NLK61_13910): type VI secretion system protein VasG [K11907]
  tagH (NLK61_13950): type VI secretion system protein [K11913]
  NLK61_02035: GNAT family N-acetyltransferase [K13061; EC 2.3.1.184]
  NLK61_04765: response regulator [K20973; EC 2.7.13.3]
  NLK61_21940: Hpt domain-containing protein [K20976]
  NLK61_22755: glycosyltransferase family 4 protein [K21001]
